One subsystem of EMBL GEMs Aliagarivorans marinus DSM 23064, a genome-scale metabolic model of Aliagarivorans marinus DSM 23064: 185 reactions and 10 genes (part 1 of 2).
The model file names no subsystems; reactions are grouped by the subsystem or pathway that their identifiers have in BiGG, VMH, KEGG or MetaCyc, so a group may be only a fragment of its pathway.

reaction | equation | compartment | EC | gene rule | PMID
(R)-Propane-1,2-diol transport via diffusion (extracellular to periplasm) | (R)-Propane-1,2-diol [extracellular space] ⇌ (R)-Propane-1,2-diol [periplasm] | several | - | WP_026973480.1 or WP_051333764.1 or WP_084428949.1 | -
23cAMP transport via diffusion (extracellular to periplasm) | 2',3'-Cyclic AMP [extracellular space] ⇌ 2',3'-Cyclic AMP [periplasm] | several | - | WP_026973480.1 or WP_051333764.1 or WP_084428949.1 | -
23cCMP transport via diffusion (extracellular to periplasm) | 2',3'-Cyclic CMP [extracellular space] ⇌ 2',3'-Cyclic CMP [periplasm] | several | - | WP_026973480.1 or WP_051333764.1 or WP_084428949.1 | -
23cGMP transport via diffusion (extracellular to periplasm) | 2',3'-Cyclic GMP [extracellular space] ⇌ 2',3'-Cyclic GMP [periplasm] | several | - | WP_026973480.1 or WP_051333764.1 or WP_084428949.1 | -
23cUMP transport via diffusion (extracellular to periplasm) | 2',3'-Cyclic UMP [extracellular space] ⇌ 2',3'-Cyclic UMP [periplasm] | several | - | WP_026973480.1 or WP_051333764.1 or WP_084428949.1 | -
D Glycerate 2 phosphate transport via diffusion extracellular to periplasm | D-Glycerate 2-phosphate [extracellular space] ⇌ D-Glycerate 2-phosphate [periplasm] | several | - | WP_026972923.1 or WP_026973480.1 or WP_051333764.1 or WP_084428949.1 | -
Dihydroxyphenylacetaldehyde transport via diffusion (extracellular to periplasm) | 3,4-Dihydroxyphenylacetaldehyde [extracellular space] ⇌ 3,4-Dihydroxyphenylacetaldehyde [periplasm] | several | - | WP_026973480.1 or WP_051333764.1 or WP_084428949.1 | -
3AMP transport via diffusion (extracellular to periplasm) | 3'-AMP [extracellular space] ⇌ 3'-AMP [periplasm] | several | - | WP_026973480.1 or WP_051333764.1 or WP_084428949.1 | -
3CMP transport via diffusion (extracellular to periplasm) | 3'-cmp [extracellular space] ⇌ 3'-cmp [periplasm] | several | - | WP_026973480.1 or WP_051333764.1 or WP_084428949.1 | -
3GMP transport via diffusion (extracellular to periplasm) | 3'-GMP [extracellular space] ⇌ 3'-GMP [periplasm] | several | - | WP_026973480.1 or WP_051333764.1 or WP_084428949.1 | -
3 hydroxyphenylacetic acid transport via diffusion extracellular to periplasm | 3 Hydroxyphenylacetic acid [extracellular space] ⇌ 3 Hydroxyphenylacetic acid [periplasm] | several | - | WP_026972923.1 or WP_026973480.1 or WP_035478981.1 or WP_051333764.1 or WP_084428949.1 | -
3-hydroxypropionate transport via diffusion (extracellular to periplasm) | 3-Hydroxypropanoate [extracellular space] ⇌ 3-Hydroxypropanoate [periplasm] | several | - | WP_026973480.1 or WP_051333764.1 or WP_084428949.1 | -
LalaDgluMdap (tripeptide) transport via diffusion (extracellular to periplasm) | L-alanine-D-glutamate-meso-2,6-diaminoheptanedioate [extracellular space] ⇌ L-alanine-D-glutamate-meso-2,6-diaminoheptanedioate [periplasm] | several | - | WP_026973480.1 or WP_051333764.1 or WP_084428949.1 | -
3 Phospho D glycerate transport via diffusion extracellular to periplasm | 3-Phospho-D-glycerate [extracellular space] ⇌ 3-Phospho-D-glycerate [periplasm] | several | - | WP_026972923.1 or WP_026973480.1 or WP_051333764.1 or WP_084428949.1 | -
3UMP transport via diffusion (extracellular to periplasm) | 3'-UMP [extracellular space] ⇌ 3'-UMP [periplasm] | several | - | WP_026973480.1 or WP_051333764.1 or WP_084428949.1 | -
LalaDgluMdapDala (pentapeptide) transport via diffusion (extracellular to periplasm) | L-alanine-D-glutamate-meso-2,6-diaminoheptanedioate-D-alanine [extracellular space] ⇌ L-alanine-D-glutamate-meso-2,6-diaminoheptanedioate-D-alanine [periplasm] | several | - | WP_026973480.1 or WP_051333764.1 or WP_084428949.1 | -
4-aminobutyrate transport via diffusion (extracellular to periplasm) | 4-Aminobutanoate [extracellular space] ⇌ 4-Aminobutanoate [periplasm] | several | - | WP_026973480.1 or WP_051333764.1 or WP_084428949.1 | -
Acetoacetate transport via diffusion (extracellular to periplasm) | Acetoacetate [extracellular space] ⇌ Acetoacetate [periplasm] | several | - | WP_026973480.1 or WP_051333764.1 or WP_084428949.1 | -
Acetaldehyde transport via diffusion (extracellular to periplasm) | Acetaldehyde [extracellular space] ⇌ Acetaldehyde [periplasm] | several | - | WP_026973480.1 or WP_051333764.1 or WP_084428949.1 | -
N-acetyl-D-glucosamine 1-phosphate transport via diffusion (extracellular to periplasm) | N-Acetyl-D-glucosamine 1-phosphate [extracellular space] ⇌ N-Acetyl-D-glucosamine 1-phosphate [periplasm] | several | - | WP_026973480.1 or WP_051333764.1 or WP_084428949.1 | -
N-Acetyl-D-glucosamine transport via diffusion (extracellular to periplasm) | N-Acetyl-D-glucosamine [extracellular space] ⇌ N-Acetyl-D-glucosamine [periplasm] | several | - | WP_026973480.1 or WP_051333764.1 or WP_084428949.1 | -
Cisaconitat transport via diffusion extracellular to periplasm | Cis-Aconitate [extracellular space] ⇌ Cis-Aconitate [periplasm] | several | - | WP_026972923.1 or WP_026973480.1 or WP_051333764.1 or WP_084428949.1 | -
O-Acetyl-L-serine transport via diffusion (extracellular to periplasm) | O-Acetyl-L-serine [extracellular space] ⇌ O-Acetyl-L-serine [periplasm] | several | - | WP_026973480.1 or WP_051333764.1 or WP_084428949.1 | -
Acetate transport via diffusion (extracellular to periplasm) | Acetate [extracellular space] ⇌ Acetate [periplasm] | several | - | WP_026973480.1 or WP_035480711.1 or WP_051333764.1 or WP_084428949.1 | -
Adenine transport via diffusion (extracellular to periplasm) | Adenine [extracellular space] ⇌ Adenine [periplasm] | several | - | WP_026973480.1 or WP_051333764.1 or WP_084428949.1 | -
Agmatine transport via diffusion (extracellular to periplasm) | Agmatine [extracellular space] ⇌ Agmatine [periplasm] | several | - | WP_026973480.1 or WP_051333764.1 or WP_084428949.1 | -
D-alanyl-D-alanine (DalaDala) transport via diffusion (extracellular to periplasm) | D-Alanyl-D-alanine [extracellular space] ⇌ D-Alanyl-D-alanine [periplasm] | several | - | WP_026973480.1 or WP_051333764.1 or WP_084428949.1 | -
L-alanine transport via diffusion (extracellular to periplasm) | L-Alanine [extracellular space] ⇌ L-Alanine [periplasm] | several | - | WP_026973480.1 or WP_051333764.1 or WP_084428949.1 | -
Allantoin transport via diffusion (extracellular to periplasm) | Allantoin [extracellular space] ⇌ Allantoin [periplasm] | several | - | WP_026973480.1 or WP_051333764.1 or WP_084428949.1 | -
GlcNAc-anhMurNAc transport via diffusion (extracellular to periplasm) | N-Acetyl-D-glucosamine(anhydrous)N-Acetylmuramic acid [extracellular space] ⇌ N-Acetyl-D-glucosamine(anhydrous)N-Acetylmuramic acid [periplasm] | several | - | WP_026973480.1 or WP_051333764.1 or WP_084428949.1 | -
L-arabinose transport via diffusion (extracellular to periplasm) | L-Arabinose [extracellular space] ⇌ L-Arabinose [periplasm] | several | - | WP_026973480.1 or WP_051333764.1 or WP_084428949.1 | -
L-arginine transport via diffusion (extracellular to periplasm) | L-Arginine [extracellular space] ⇌ L-Arginine [periplasm] | several | - | WP_026973480.1 or WP_051333764.1 or WP_084428949.1 | -
L-asparagine transport via diffusion (extracellular to periplasm) | L-Asparagine [extracellular space] ⇌ L-Asparagine [periplasm] | several | - | WP_026973480.1 or WP_051333764.1 or WP_084428949.1 | -
Arsenite transport via diffusion (extracellular to periplasm) | Arsenite [extracellular space] ⇌ Arsenite [periplasm] | several | - | WP_026973480.1 or WP_051333764.1 or WP_084428949.1 | -
L-aspartate transport via diffusion (extracellular to periplasm) | L-Aspartate [extracellular space] ⇌ L-Aspartate [periplasm] | several | - | WP_026973480.1 or WP_051333764.1 or WP_084428949.1 | -
Butanesulfonate transport via diffusion (extracellular to periplasm) | Butanesulfonate [extracellular space] ⇌ Butanesulfonate [periplasm] | several | - | WP_026973480.1 or WP_035480711.1 or WP_051333764.1 or WP_084428949.1 | -
Butyrate transport via diffusion (extracellular to periplasm) | Butyrate (n-C4:0) [extracellular space] ⇌ Butyrate (n-C4:0) [periplasm] | several | - | WP_026973480.1 or WP_035480711.1 or WP_051333764.1 or WP_084428949.1 | -
Calcium (Ca+2) transport via diffusion (extracellular to periplasm) | Calcium [extracellular space] ⇌ Calcium [periplasm] | several | 3.6.3.8 | WP_026973480.1 or WP_035480711.1 or WP_051333764.1 or WP_084428949.1 | -
Cadmium (Cd+2) transport via diffusion (extracellular to periplasm) | Cadmium [extracellular space] ⇌ Cadmium [periplasm] | several | - | WP_026973480.1 or WP_035480711.1 or WP_051333764.1 or WP_084428949.1 | -
L-Cysteinylglycine transport via diffusion (extracellular to periplasm) | Cys-Gly [extracellular space] ⇌ Cys-Gly [periplasm] | several | - | WP_026973480.1 or WP_051333764.1 or WP_084428949.1 | -
Choline transport via diffusion (extracellular to periplasm) | Choline [extracellular space] ⇌ Choline [periplasm] | several | - | WP_026973480.1 or WP_051333764.1 or WP_084428949.1 | -
Chitobiose transport via diffusion (extracellular to periplasm) | N,N'-diacetylchitobiose [extracellular space] ⇌ N,N'-diacetylchitobiose [periplasm] | several | - | WP_026973480.1 or WP_051333764.1 or WP_084428949.1 | -
Cellobiose transport transport via diffusion extracellular to periplasm | Cellobiose [extracellular space] ⇌ Cellobiose [periplasm] | several | - | WP_026972923.1 or WP_026973480.1 or WP_035478981.1 or WP_051333764.1 or WP_084428949.1 | -
Cellobiose transport via permease | Cellobiose [periplasm] → Cellobiose [cytosol] | several | - | - | -
Chloride (Cl-1) transport via diffusion (extracellular to periplasm) | Chloride [extracellular space] ⇌ Chloride [periplasm] | several | - | WP_026973480.1 or WP_035480711.1 or WP_051333764.1 or WP_084428949.1 | -
Chloramphenicol transport via diffusion (extracellular to periplasm) | Chloramphenicol [extracellular space] ⇌ Chloramphenicol [periplasm] | several | - | WP_026973480.1 or WP_051333764.1 or WP_084428949.1 | -
CO2 transport via diffusion (extracellular to periplasm) | CO2 [extracellular space] ⇌ CO2 [periplasm] | several | - | WP_026973480.1 or WP_035480711.1 or WP_051333764.1 or WP_084428949.1 | -
Cobalt (Co+2) transport via diffusion (extracellular to periplasm) | Co2+ [extracellular space] ⇌ Co2+ [periplasm] | several | - | WP_026973480.1 or WP_035480711.1 or WP_051333764.1 or WP_084428949.1 | -
Cytosine transport via diffusion (extracellular to periplasm) | Cytosine [extracellular space] ⇌ Cytosine [periplasm] | several | - | WP_026973480.1 or WP_051333764.1 or WP_084428949.1 | -
Copper (Cu+2) transport via diffusion (extracellular to periplasm) | Cu2+ [extracellular space] ⇌ Cu2+ [periplasm] | several | - | WP_026973480.1 or WP_035480711.1 or WP_051333764.1 or WP_084428949.1 | -
Cyanide transport via diffusion (extracellular to periplasm) | Hydrogen cyanide [extracellular space] ⇌ Hydrogen cyanide [periplasm] | several | - | WP_026973480.1 or WP_051333764.1 or WP_084428949.1 | -
D-cysteine transport via diffusion (extracellular to periplasm) | D-Cysteine [extracellular space] ⇌ D-Cysteine [periplasm] | several | - | WP_026973480.1 or WP_051333764.1 or WP_084428949.1 | -
L-cysteine transport via diffusion (extracellular to periplasm) | L-Cysteine [extracellular space] ⇌ L-Cysteine [periplasm] | several | - | WP_026973480.1 or WP_051333764.1 or WP_084428949.1 | -
Cytidine transport via diffusion (extracellular to periplasm) | Cytidine [extracellular space] ⇌ Cytidine [periplasm] | several | - | WP_026973480.1 or WP_051333764.1 or WP_084428949.1 | -
D-Alanine transport via diffusion (extracellular to periplasm) | D-Alanine [extracellular space] ⇌ D-Alanine [periplasm] | several | - | WP_026973480.1 or WP_051333764.1 or WP_084428949.1 | -
D-arabinose transport via diffusion (extracellular to periplasm) | D Arabinose [extracellular space] ⇌ D Arabinose [periplasm] | several | - | WP_026972923.1 or WP_026973480.1 or WP_035478981.1 or WP_051333764.1 or WP_084428949.1 | -
Decanoate transport via diffusion (extracellular to periplasm) | Decanoate (n-C10:0) [extracellular space] ⇌ Decanoate (n-C10:0) [periplasm] | several | - | WP_026973480.1 or WP_051333764.1 or WP_084428949.1 | -
2-dehydro-3-deoxy-D-gluconate transport via diffusion (extracellular to periplasm) | 2-Dehydro-3-deoxy-D-gluconate [extracellular space] ⇌ 2-Dehydro-3-deoxy-D-gluconate [periplasm] | several | - | WP_026973480.1 or WP_051333764.1 or WP_084428949.1 | -
Dimethyl sulfoxide transport via diffusion (extracellular to periplasm) | Dimethyl sulfoxide [extracellular space] ⇌ Dimethyl sulfoxide [periplasm] | several | - | WP_026973480.1 or WP_051333764.1 or WP_084428949.1 | -
Dimethyl sulfide transport via diffusion (extracellular to periplasm) | Dimethyl sulfide [extracellular space] ⇌ Dimethyl sulfide [periplasm] | several | - | WP_026973480.1 or WP_051333764.1 or WP_084428949.1 | -
Dopamine transport via diffusion (extracellular to periplasm) | Dopamine [extracellular space] ⇌ Dopamine [periplasm] | several | - | WP_026973480.1 or WP_051333764.1 or WP_084428949.1 | -
Doxorubicin transport via diffusion (extracellular to periplasm) | Doxorubicin [extracellular space] ⇌ Doxorubicin [periplasm] | several | - | WP_026973480.1 or WP_051333764.1 or WP_084428949.1 | -
Deoxyribose transport via diffusion extracellular to periplasm | Deoxyribose [extracellular space] ⇌ Deoxyribose [periplasm] | several | - | WP_026972923.1 or WP_026973480.1 or WP_051333764.1 or WP_084428949.1 | -
Ethanesulfonate transport via diffusion (extracellular to periplasm) | Ethanesulfonate [extracellular space] ⇌ Ethanesulfonate [periplasm] | several | - | WP_026973480.1 or WP_035480711.1 or WP_051333764.1 or WP_084428949.1 | -
Ethanol transport via diffusion (extracellular to periplasm) | Ethanol [extracellular space] ⇌ Ethanol [periplasm] | several | - | WP_026973480.1 or WP_035480711.1 or WP_051333764.1 or WP_084428949.1 | -
Formaldehyde transport via diffusion (extracellular to periplasm) | Formaldehyde [extracellular space] ⇌ Formaldehyde [periplasm] | several | - | WP_026973480.1 or WP_051333764.1 or WP_084428949.1 | -
Iron (II) transport via diffusion (extracellular to periplasm) | Fe2+ [extracellular space] ⇌ Fe2+ [periplasm] | several | - | WP_026973480.1 or WP_035480711.1 or WP_051333764.1 or WP_084428949.1 | -
Iron (III) transport via diffusion (extracellular to periplasm) | Fe3+ [extracellular space] ⇌ Fe3+ [periplasm] | several | - | WP_026973480.1 or WP_035480711.1 or WP_051333764.1 or WP_084428949.1 | -
Formate transport via diffusion (extracellular to periplasm) | Formate [extracellular space] ⇌ Formate [periplasm] | several | - | WP_026973480.1 or WP_035480711.1 or WP_051333764.1 or WP_084428949.1 | -
D-fructose transport via diffusion (extracellular to periplasm) | D-Fructose [extracellular space] ⇌ D-Fructose [periplasm] | several | - | WP_026973480.1 or WP_051333764.1 or WP_084428949.1 | -
Fumarate transport via diffusion (extracellular to periplasm) | Fumarate [extracellular space] ⇌ Fumarate [periplasm] | several | - | WP_026973480.1 or WP_051333764.1 or WP_084428949.1 | -
Fusidic acid transport via diffusion (extracellular to periplasm) | Fusidic acid [extracellular space] ⇌ Fusidic acid [periplasm] | several | - | WP_026973480.1 or WP_051333764.1 or WP_084428949.1 | -
Glycero-3-phosphocholine transport via diffusion (extracellular to periplasm) | Sn-Glycero-3-phosphocholine [extracellular space] ⇌ Sn-Glycero-3-phosphocholine [periplasm] | several | - | WP_026973480.1 or WP_051333764.1 or WP_084428949.1 | -
Glycero-3-phosphoethanolamine transport via diffusion (extracellular to periplasm) | Sn-Glycero-3-phosphoethanolamine [extracellular space] ⇌ Sn-Glycero-3-phosphoethanolamine [periplasm] | several | - | WP_026973480.1 or WP_051333764.1 or WP_084428949.1 | -
Glycerophoglycerol transport via diffusion (extracellular to periplasm) | Glycerophosphoglycerol [extracellular space] ⇌ Glycerophosphoglycerol [periplasm] | several | - | WP_026973480.1 or WP_051333764.1 or WP_084428949.1 | -
Glycero-3-phospho-1-inositol transport via diffusion (extracellular to periplasm) | Sn-Glycero-3-phospho-1-inositol [extracellular space] ⇌ Sn-Glycero-3-phospho-1-inositol [periplasm] | several | - | WP_026973480.1 or WP_051333764.1 or WP_084428949.1 | -
Glycerophosphserine transport via diffusion (extracellular to periplasm) | Glycerophosphoserine [extracellular space] ⇌ Glycerophosphoserine [periplasm] | several | - | WP_026973480.1 or WP_051333764.1 or WP_084428949.1 | -
Beta D-galactose transport via diffusion (extracellular to periplasm) | Beta D-Galactose [extracellular space] ⇌ Beta D-Galactose [periplasm] | several | - | WP_026973480.1 or WP_051333764.1 or WP_084428949.1 | -
L-galactonate transport via diffusion (extracellular to periplasm) | L-Galactonate [extracellular space] ⇌ L-Galactonate [periplasm] | several | - | WP_026973480.1 or WP_051333764.1 or WP_084428949.1 | -
D-galactonate transport via diffusion (extracellular to periplasm) | D-Galactonate [extracellular space] ⇌ D-Galactonate [periplasm] | several | - | WP_026973480.1 or WP_051333764.1 or WP_084428949.1 | -
D-galactose transport via diffusion (extracellular to periplasm) | D-Galactose [extracellular space] ⇌ D-Galactose [periplasm] | several | - | WP_026973480.1 or WP_051333764.1 or WP_084428949.1 | -
Galactitol transport via diffusion (extracellular to periplasm) | Galactitol [extracellular space] ⇌ Galactitol [periplasm] | several | - | WP_026973480.1 or WP_051333764.1 or WP_084428949.1 | -
D-galacturonate transport via diffusion (extracellular to periplasm) | D-Galacturonate [extracellular space] ⇌ D-Galacturonate [periplasm] | several | - | WP_026973480.1 or WP_035480711.1 or WP_051333764.1 or WP_084428949.1 | -
D-gluconate transport via diffusion (extracellular to periplasm) | D-Gluconate [extracellular space] ⇌ D-Gluconate [periplasm] | several | - | WP_026973480.1 or WP_051333764.1 or WP_084428949.1 | -
Glucose transport via diffusion (extracellular to periplasm) | D-Glucose [extracellular space] ⇌ D-Glucose [periplasm] | several | - | WP_026972057.1 or WP_026973480.1 or WP_051333764.1 or WP_084428949.1 | -
D-glucuronat transport via diffusion (extracellular to periplasm) | D-Glucuronate [extracellular space] ⇌ D-Glucuronate [periplasm] | several | - | WP_026973480.1 or WP_035480711.1 or WP_051333764.1 or WP_084428949.1 | -
L-glutamine transport via diffusion (extracellular to periplasm) | L-Glutamine [extracellular space] ⇌ L-Glutamine [periplasm] | several | - | WP_026973480.1 or WP_051333764.1 or WP_084428949.1 | -
L-glutamate transport via diffusion (extracellular to periplasm) | L-Glutamate [extracellular space] ⇌ L-Glutamate [periplasm] | several | - | WP_026973480.1 or WP_051333764.1 or WP_084428949.1 | -
Glycine betaine transport via diffusion (extracellular to periplasm) | Glycine betaine [extracellular space] ⇌ Glycine betaine [periplasm] | several | - | WP_026973480.1 or WP_051333764.1 or WP_084428949.1 | -
Glycerol-2-phosphate transport via diffusion (extracellular to periplasm) | Glycerol 2-phosphate [extracellular space] ⇌ Glycerol 2-phosphate [periplasm] | several | - | WP_026973480.1 or WP_051333764.1 or WP_084428949.1 | -
Glycerol-3-phosphate transport via diffusion (extracellular to periplasm) | Glycerol 3-phosphate [extracellular space] ⇌ Glycerol 3-phosphate [periplasm] | several | - | WP_026973480.1 or WP_051333764.1 or WP_084428949.1 | -

Subsystem: Transport, Outer Membrane Porin